phenylpropanoid biosynthesis, initial reactions

Organism: Solanum pennellii
Source: SpennelliiCyc enzyme list, placed on PMN pathways by enzyme name (computationally predicted pathway/genome database)

Reactions in order:
1. L-phenylalanine => trans-cinnamate + ammonium (EC 4.3.1.25, 4.3.1.24; PHENYLALANINE-AMMONIA-LYASE-RXN)
   enzyme: phenylalanine ammonia-lyase, encoded by Sopen09g002720, Sopen09g002730, Sopen09g002740, Sopen09g002750, Sopen03g007350, Sopen03g007390, Sopen03g021000, Sopen03g021010, Sopen10g005710, Sopen10g035560, Sopen05g034580
2. H+ + trans-cinnamate + dioxygen + NADPH => H2O + NADP+ + 4-coumarate (EC 1.14.13.11; TRANS-CINNAMATE-4-MONOOXYGENASE-RXN)
   enzyme: cinnamate 4-hydroxylase, encoded by Sopen06g033940, Sopen06g033950, Sopen05g027840

Genes (14): Sopen09g002720, Sopen09g002730, Sopen09g002740, Sopen09g002750, Sopen03g007350, Sopen03g007390, Sopen03g021000, Sopen03g021010, Sopen10g005710, Sopen10g035560, Sopen05g034580, Sopen06g033940, Sopen06g033950, Sopen05g027840

Identifier: PWY1F-467
Pathway class: Cinnamate Biosynthesis
Part of: superpathway of scopolin and esculin biosynthesis
Linked pathways: 4-coumarate -> free phenylpropanoid acid biosynthesis -> phenylpropanoid biosynthesis -> flavonoid biosynthesis
Evidence in the reference record: experimental
References: PMID 15276452, 9449848, 9235908

Summary (from the reference record of this pathway):
The enzyme catalyzing the reaction from phenylalanin to trans-cinnamate, i.e. phenylalanine ammonia-lyase (PAL) has been characterized in Arabidopsis thaliana [PMID 15276452]. The next step is catalyzed by a cytochrome P450 dependent monooxygenase, i.e. cinnamate-4-hydroxylase that has been found together with its corresponding reductase in Arabidopsis. Its molecular function has been confirmed as recombinant proteins in yeast [PMID 9449848] [PMID 9235908]. Coumarate is a branching compound that gives rise to a variety of secondary compounds such as flavonoids, stilbenes and lignin.
